Organism: Elaeis guineensis
Source: MapMan bin assignment (PLAZA 5.0)

Genes assigned to this bin (2):
- p5.00_sc00022_p0010
- p5.00_sc00165_p0023

MapMan bin: Amino acid metabolism > degradation > cysteine > mercaptopyruvate sulfurtransferase
Identifier: 4.2.6.1
Parent bin: Amino acid metabolism > degradation > cysteine
